Organism: Acer truncatum
Source: MapMan bin assignment (PLAZA 5.0)

Genes assigned to this bin (2):
- Atru.chr7.1672
- Atru.chr7.1860

MapMan bin: Protein biosynthesis > ribosome biogenesis > small ribosomal subunit (SSU) > SSU proteome > component RPS3
Identifier: 17.1.3.1.3
Parent bin: Protein biosynthesis > ribosome biogenesis > small ribosomal subunit (SSU) > SSU proteome
